Organism: Streptomyces alboniger. Proteins placed by automatic annotation (unreviewed entries).

Member: dTDP-4-dehydrorhamnose 3,5-epimerase (EC 5.1.3.13). Genes: rfbC (CP975_03275, A0A5J6HEE9)
  dTDP-4-dehydro-6-deoxy-alpha-D-glucose = dTDP-4-dehydro-beta-L-rhamnose [RHEA:16969]

Pathway: dTDP-L-rhamnose biosynthesis (carbohydrate biosynthesis) in Streptomyces alboniger.
